(R)-pantothenate biosynthesis in Mycobacterium haemophilum

Class: Cofactor biosynthesis. Proteins placed by automatic annotation (unreviewed entries).

Sub-pathway: (R)-pantoate from 3-methyl-2-oxobutanoate
Step 1 of 2: 3-methyl-2-oxobutanoate hydroxymethyltransferase (EC 2.1.2.11). Genes: panB (ABH38_12440, A0A0I9Y998)
  (6R)-5,10-methylene-5,6,7,8-tetrahydrofolate + 3-methyl-2-oxobutanoate + H2O = 2-dehydropantoate + (6S)-5,6,7,8-tetrahydrofolate [RHEA:11824]
Step 2 of 2: 2-dehydropantoate 2-reductase (EC 1.1.1.169). Genes: ABH38_18555 (A0A0I9TDJ9)
  (R)-pantoate + NADP(+) = 2-dehydropantoate + NADPH + H(+) [RHEA:16233]

Sub-pathway: beta-alanine from L-aspartate
Step 1 of 1: aspartate 1-decarboxylase (EC 4.1.1.11). Genes: panD (ABH38_17965, A0A0I9Y4Z2)
  L-aspartate + H(+) = beta-alanine + CO2 [RHEA:19497]

Sub-pathway: (R)-pantothenate from (R)-pantoate and beta-alanine
Step 1 of 1: pantoate--beta-alanine ligase (AMP-forming) (EC 6.3.2.1). Genes: panC (ABH38_17970, A0A0I9UD83)
  (R)-pantoate + beta-alanine + ATP = (R)-pantothenate + AMP + diphosphate + H(+) [RHEA:10912]
